Lipopolysaccharide biosynthesis in Kangiella geojedonensis

Class: Bacterial outer membrane biogenesis. Proteins placed by automatic annotation (unreviewed entries).

Member: 3-deoxy-8-phosphooctulonate synthase (EC 2.5.1.55). Genes: kdsA (TQ33_1472, A0A0F6TRF9)
  D-arabinose 5-phosphate + phosphoenolpyruvate + H2O = 3-deoxy-alpha-D-manno-2-octulosonate-8-phosphate + phosphate [RHEA:14053]
